A KEGG organism pathway
Organism: Fervidobacterium thailandense (Prokaryotes > Bacteria > Thermotogota > Fervidobacterium)
Projected from a reference pathway through KEGG orthologs, so not all of it need apply to this organism.
Only part of this genome's gene assignments is listed here.

[Reactions]
  beta-Alanine => Pantothenate. ATP + (R)-Pantoate + beta-Alanine <=> AMP + Diphosphate + Pantothenate (R02473, EC 6.3.2.1). Catalysed by pantoate--beta-alanine ligase: panC (U0O82_09245).
  L-Aspartate => beta-Alanine. L-Aspartate <=> beta-Alanine + CO2 (R00489, EC 4.1.1.11). Catalysed by aspartate 1-decarboxylase: panD (U0O82_02950).

This pathway is beta-Alanine metabolism - Fervidobacterium thailandense.
KEGG pathway fthl00410
Class: Metabolism > Metabolism of other amino acids
